Protoporphyrin-IX biosynthesis in Halomonas organivorans

Class: Porphyrin-containing compound metabolism. Proteins placed by automatic annotation (unreviewed entries).

Sub-pathway: 5-aminolevulinate from L-glutamyl-tRNA(Glu)
Step 1 of 2: glutamyl-tRNA reductase (EC 1.2.1.70). Genes: hemA (FHR96_004117, A0A7W5C2K7)
  (S)-4-amino-5-oxopentanoate + tRNA(Glu) + NADP(+) = L-glutamyl-tRNA(Glu) + NADPH + H(+) [RHEA:12344]
Step 2 of 2: glutamate-1-semialdehyde 2,1-aminomutase (EC 5.4.3.8). Genes: hemL (FHR96_002628, A0A7W5BYY5)
  (S)-4-amino-5-oxopentanoate = 5-aminolevulinate [RHEA:14265]

Sub-pathway: coproporphyrinogen-III from 5-aminolevulinate
Step 1 of 4: porphobilinogen synthase (EC 4.2.1.24). Genes: FHR96_001970 (A0A7W5G656), FHR96_002829 (A0A7W5G6I5)
  2 5-aminolevulinate = porphobilinogen + 2 H2O + H(+) [RHEA:24064]
Step 2 of 4: hydroxymethylbilane synthase (EC 2.5.1.61). Genes: hemC (FHR96_002212, A0A7W5G5C0)
  4 porphobilinogen + H2O = hydroxymethylbilane + 4 NH4(+) [RHEA:13185]
Step 3 of 4: uroporphyrinogen-III synthase (EC 4.2.1.75). Genes: FHR96_002211 (A0A7W5G5W6)
  hydroxymethylbilane = uroporphyrinogen III + H2O [RHEA:18965]
Step 4 of 4: uroporphyrinogen decarboxylase (EC 4.1.1.37). Genes: hemE (FHR96_002286, A0A7W5G5Z0)
  uroporphyrinogen III + 4 H(+) = coproporphyrinogen III + 4 CO2 [RHEA:19865]

Sub-pathway: protoporphyrinogen-IX from coproporphyrinogen-III (AdoMet route)
Step 1 of 1: coproporphyrinogen dehydrogenase (EC 1.3.98.3). Genes: FHR96_001287 (A0A7W5BWH7)
  coproporphyrinogen III + 2 S-adenosyl-L-methionine = protoporphyrinogen IX + 2 5'-deoxyadenosine + 2 L-methionine + 2 CO2 [RHEA:15425]

Sub-pathway: protoporphyrinogen-IX from coproporphyrinogen-III (O2 route)
Step 1 of 1: coproporphyrinogen oxidase (EC 1.3.3.3). Genes: hemF (FHR96_000338, A0A7W5BUQ3)
  coproporphyrinogen III + O2 + 2 H(+) = protoporphyrinogen IX + 2 CO2 + 2 H2O [RHEA:18257]

Sub-pathway: protoporphyrin-IX from protoporphyrinogen-IX
Step 1 of 1. Genes: FHR96_002626 (A0A7W5BYX8)
  protoporphyrinogen IX + 3 A = protoporphyrin IX + 3 AH2 [RHEA:62000]
